Organism: Eleutherodactylus coqui. Proteins placed by automatic annotation (unreviewed entries).

Sub-pathway: phosphatidylethanolamine from CDP-diacylglycerol
Step 2 of 2: phosphatidylserine decarboxylase (EC 4.1.1.65). Genes: PISD (GDO78_018184, A0A8J6EB20), PISD (GDO78_007303, A0A8J6FFU1)
  a 1,2-diacyl-sn-glycero-3-phospho-L-serine + H(+) = a 1,2-diacyl-sn-glycero-3-phosphoethanolamine + CO2 [RHEA:20828]

Not placed at a step:
Other members. Genes: GDO78_018184 (A0A8J6E701), GDO78_007303 (A0A8J6FG35), GDO78_004066 (A0A8J6JZR8)

Pathway: phosphatidylethanolamine biosynthesis (phospholipid metabolism) in Eleutherodactylus coqui.
